# Secondary bile acid biosynthesis - Francisella salina
KEGG pathway frt00121
Organism: Francisella salina (Prokaryotes > Bacteria > other Gammaproteobacteria > Francisella)
Projected from a reference pathway through KEGG orthologs, so not all of it need apply to this organism.
Class: Metabolism > Lipid metabolism

The secondary bile acids are derived from the primary bile acids by the enzymatic action of intestinal bacteria through the process of deconjugation and dehydroxylation. The secondary bile acids in humans include deoxycholic acid and lithocholic acid, formed from the 7alpha-dehydroxylation of cholic acid and chenodeoxycholic acid, respectively.

Genes
F7308_1470: Choloylglycine hydrolase [K01442; EC 3.5.1.24]
